Pyrimidine metabolism in Eggerthella guodeyinii
Subsystem of 2690837.3 (emmamglass/ProbioticsAndWomensHealth), a genome-scale metabolic model of Eggerthella guodeyinii. It holds 50 reactions and 51 genes.
The model file names no subsystems; reactions are grouped by the subsystem or pathway that their identifiers have in BiGG, VMH, KEGG or MetaCyc, so a group may be only a fragment of its pathway.
The model names genes by KEGG entries, such as ele:Elen_1671. These are probably homologs, not this organism's own genes.

- H2O + 2 ATP + L-Glutamine + H2CO3 -> 2 ADP + Phosphate + L-Glutamate + 2 H+ + Carbamoylphosphate in the cytosol. CARBPSYN-RXN (EC 6.3.5.5), encoded by haxi:HAALTHF_04080n or ele:Elen_1671 or ele:Elen_1670 or ctc:CTC_01706 or ddn:DND132_2441.
- L-Aspartate + Carbamoylphosphate -> N-Carbamoyl-L-aspartate + Phosphate + H+ in the cytosol. ASPCARBTRANS-RXN (EC 2.1.3.2), encoded by gpa:GPA_33020.
- H+ + N-Carbamoyl-L-aspartate <-> H2O + S-Dihydroorotate in the cytosol. Dihydroorotase (EC 3.5.2.3), encoded by ele:Elen_1673.
- S-Dihydroorotate + NAD <-> Orotate + NADH + H+ in the cytosol. (S)-Dihydroorotate:Nad+ Oxidoreductase (EC 1.3.1.14, 1.3.3.2), encoded by ele:Elen_1663.
- PPi + H+ + Orotidylic acid <-> PRPP + Orotate in the cytosol. OPRT (EC 2.4.2.10), encoded by ele:Elen_0287.
- Uracil + PRPP -> UMP + PPi + H+ in the cytosol. UMP diphosphorylase (EC 2.4.2.9), encoded by ele:Elen_1675 or ele:Elen_1036.
- H2O + UMP -> Uridine + Phosphate in the cytosol. Rxnqt-4150 (EC 3.1.3.5), encoded by emt:CPZ25_014430 or ele:Elen_0193 or grc:GI584_21575 or gpa:GPA_27650 or hyz:AXW84_09090 or cpas:Clopa_3896 or bih:BIP78_1623.
- H2O + H+ + Cytidine <-> NH3 + Uridine in the cytosol. Cytidine Deaminase (EC 3.5.4.5), encoded by dau:Daud_2046.
- ATP + H+ + UMP <-> ADP + UDP in the cytosol. Ump Kinase (EC 2.7.4.14, 2.7.4.22, 2.7.4.4), encoded by ele:Elen_0106 or ele:Elen_2473 or ele:Elen_1333.
- dCMP + H2O -> Deoxycytidine + Phosphate in the cytosol. 5'-Nucleotidase (Dcmp) (EC 3.1.3.-, 3.1.3.5), encoded by emt:CPZ25_014430 or ele:Elen_0193 or grc:GI584_21575 or gpa:GPA_27650 or hyz:AXW84_09090 or cpas:Clopa_3896 or bih:BIP78_1623.
- H2O + H+ + Deoxycytidine <-> NH3 + Deoxyuridine in the cytosol. Deoxycytidine aminohydrolase (EC 3.5.4.14, 3.5.4.5), encoded by dau:Daud_2046.
- Phosphate + Deoxyuridine <-> Uracil + deoxyribose-1-phosphate in the cytosol. deoxyuridine:orthophosphate 2-deoxy-D-ribosyltransferase (EC 2.4.2.1, 2.4.2.23, 2.4.2.3), encoded by ele:Elen_1889.
- O2 + Uracil + FMNH2 -> (2Z)-3-(carbamoylamino)prop-2-eneperoxoic acid + FMN in the cytosol. Uracil,Fmnh2:Oxygen Oxidoreductase (Uracil Hydroxylating, Ring-Opening) (EC 1.14.99.46), encoded by npn:JI59_12640.
- CMP + H2O -> Cytidine + Phosphate in the cytosol. Cytidine-5'-Monophosphate Phosphohydrolase (EC 3.1.3.5, 3.1.3.91), encoded by emt:CPZ25_014430 or ele:Elen_0193 or grc:GI584_21575 or gpa:GPA_27650 or hyz:AXW84_09090 or cpas:Clopa_3896 or bih:BIP78_1623.
- ATP + CMP + H+ <-> CDP + ADP in the cytosol. Cytidylate Kinase (EC 2.7.4.14, 2.7.4.25), encoded by ele:Elen_0106 or ele:Elen_1333.
- CDP + trdrd <-> H2O + dCDP + trdox in the cytosol. 2'-Deoxycytidine diphosphate:oxidized-thioredoxin 2'-oxidoreductase (EC 1.17.4.1), encoded by mtp:Mthe_1314 or ele:Elen_2288 or mkr:MKOR_38700 or ele:Elen_2289.
- ATP + H+ + dCMP <-> dCDP + ADP in the cytosol. Cytidylate Kinase (EC 2.7.4.14, 2.7.4.25), encoded by ele:Elen_0106 or ele:Elen_1333.
- ATP + dCDP <-> ADP + dCTP in the cytosol. Dcdp Phosphotransferase (EC 2.7.4.6), encoded by ele:Elen_1252.
- dCTP + H2O + H+ <-> NH3 + dUTP in the cytosol. Dctp Deaminase (EC 3.5.4.13), encoded by ele:Elen_1249.
- dUTP + H2O -> PPi + 2 H+ + dUMP in the cytosol. Dutp Pyrophosphatase (EC 3.6.1.19, 3.6.1.23), encoded by ele:Elen_1607 or ele:Elen_1954.
- dUMP + ATP + H+ <-> dUDP + ADP in the cytosol. ATP:dUMP phosphotransferase (EC 2.7.4.4, 2.7.4.9), encoded by ele:Elen_1145 or tfu:Tfu_2783 or bsd:BLASA_0568 or fpa:FPR_29970.
- trdrd + UDP <-> trdox + H2O + dUDP in the cytosol. 2'-Deoxyuridine 5'-diphosphate:oxidized-thioredoxin (EC 1.17.4.1), encoded by mtp:Mthe_1314 or ele:Elen_2288 or mkr:MKOR_38700 or ele:Elen_2289.
- ATP + dUDP <-> ADP + dUTP in the cytosol. Dudp Phosphotransferase (EC 2.7.4.6), encoded by ele:Elen_1252.
- NADPH + H+ + trdox <-> NADP + trdrd in the cytosol. Thioredoxin Reductase (Nadph) (EC 1.6.4.5, 1.8.1.9), encoded by cpau:EHF44_24830 or ele:Elen_1892 or git:C6V83_10585 or alm:AO498_15540 or erf:FIU90_06270.
- H2O + dUMP -> Deoxyuridine + Phosphate in the cytosol. 5'-Nucleotidase (Dump) (EC 3.1.3.5), encoded by emt:CPZ25_014430 or ele:Elen_0193 or grc:GI584_21575 or gpa:GPA_27650 or hyz:AXW84_09090 or cpas:Clopa_3896 or bih:BIP78_1623.
- H2O + H+ + dCMP <-> NH3 + dUMP in the cytosol. Dcmp Aminohydrolase (EC 3.5.4.12), encoded by ele:Elen_1037.
- 5-10-Methylenetetrahydrofolate + dUMP + FADH2 <-> FAD + Tetrahydrofolate + dTMP in the cytosol. 5,10-Methylenetetrahydrofolate,Nadph:Dump C-Methyltransferase (EC 2.1.1.148), encoded by ele:Elen_1128.
- dTMP + ATP + H+ <-> dTDP + ADP in the cytosol. Thymidylate Kinase (EC 2.7.4.12, 2.7.4.13, 2.7.4.9), encoded by ele:Elen_1145 or tfu:Tfu_2783 or bsd:BLASA_0568 or fpa:FPR_29970.
- ATP + dTDP <-> ADP + TTP in the cytosol. Dtdp Phosphotransferase (EC 2.7.4.6), encoded by ele:Elen_1252.
- H2O + dTMP -> Thymidine + Phosphate in the cytosol. 5'-nucleotidase (dTMP) (EC 3.1.3.35, 3.1.3.5), encoded by emt:CPZ25_014430 or ele:Elen_0193 or grc:GI584_21575 or gpa:GPA_27650 or hyz:AXW84_09090 or cpas:Clopa_3896 or bih:BIP78_1623.
- ATP + CDP <-> ADP + CTP in the cytosol. ATP:CDP phosphotransferase (EC 2.7.4.6), encoded by ele:Elen_1252.
- CTP + H2O -> PPi + CMP + 2 H+ in the cytosol. Ctp Diphosphohydrolase (Diphosphate-Forming) (EC 3.6.1.-, 3.6.1.65, 3.6.1.8), encoded by amih:CO731_03398.
- H2O + CTP + H+ <-> NH3 + UTP in the cytosol. CTP aminohydrolase (EC 3.5.4.13), encoded by ele:Elen_1249.
- UTP + H2O + ATP + L-Glutamine -> ADP + Phosphate + L-Glutamate + CTP + 2 H+ in the cytosol. CTP synthase (EC 6.3.4.2), encoded by hhm:BN341_18130 or ele:Elen_2106.
- ATP + NH3 + UTP -> ADP + Phosphate + CTP + 2 H+ in the cytosol. Utp:Ammonia Ligase (Adp-Forming) (EC 6.3.4.2), encoded by hhm:BN341_18130 or ele:Elen_2106.
- H2O + UTP -> PPi + 2 H+ + UMP in the cytosol. Uridine triphosphate pyrophosphohydrolase (EC 3.6.1.19, 3.6.1.8), encoded by amih:CO731_03398.
- ATP + UDP <-> ADP + UTP in the cytosol. ATP:UDP phosphotransferase (EC 2.7.4.6), encoded by ele:Elen_1252.
- 3-Ureidopropanoate + H2O + 2 H+ -> CO2 + NH3 + beta-Alanine in the cytosol. Beta-ureidopropionase (EC 3.5.1.6), encoded by ele:Elen_3063.
- 3-Ureidoisobutyrate + H2O + 2 H+ -> L-3-Amino-isobutyrate + CO2 + NH3 in the cytosol. 3-Ureidoisobutyrate amidohydrolase (EC 3.5.1.6), encoded by ele:Elen_3063.
- (2Z)-3-aminoprop-2-enoate + H2O + H+ <-> 3-Oxopropanoate + NH3 in the cytosol. R09983 (EC 3.5.1.-), encoded by sno:Snov_1583.
- Orotidylic acid + H+ -> CO2 + UMP in the cytosol. ODCase (EC 4.1.1.23), encoded by ele:Elen_1662.
- 2',3'-Cyclic UMP + H2O <-> 3'-UMP + H+ in the cytosol. 2',3'-Cyclic UMP 3'-nucleotidohydrolase (EC 3.1.4.16), encoded by grc:GI584_21575.
- H2O + 3'-UMP -> Phosphate + Uridine in the cytosol. 3'-nucleotidase (3'-UMP) (EC 3.1.3.6), encoded by grc:GI584_21575.
- 2',3'-Cyclic CMP + H2O <-> 3'-CMP + H+ in the cytosol. 2',3'-Cyclic CMP 3'-nucleotidohydrolase (EC 3.1.4.16), encoded by grc:GI584_21575.
- H2O + 3'-CMP -> Phosphate + Cytidine in the cytosol. 3'-nucleotidase (3'-cMP) (EC 3.1.3.6), encoded by grc:GI584_21575.
- 5-Methylcytosine + H2O + H+ <-> Thymine + NH3 in the cytosol. 5-Methylcytosine aminohydrolase (EC 3.5.4.1), encoded by loki:Lokiarch_40350.
- Cytosine + H2O + H+ -> NH3 + Uracil in the cytosol. Cytosine aminohydrolase (EC 3.5.4.1), encoded by loki:Lokiarch_40350.
- H2O + UDP-glucose -> 2 H+ + Glucose-1-phosphate + UMP in the cytosol. Udpglucose Pyrophosphohydrolase (EC 3.6.1.45, 3.6.1.8, 3.6.1.9), encoded by amih:CO731_03398.
- UppppU + H2O -> UTP + H+ + UMP in the cytosol. P1,P4-Bis(5'-Uridyl)-Tetraphosphate Uridylohydrolase (EC 3.6.1.17), encoded by mbg:BN140_2478.
- 2'-Deoxy-5-hydroxymethylcytidine-5'-diphosphate + ATP <-> 2'-Deoxy-5-hydroxymethylcytidine-5'-triphosphate + ADP in the cytosol. Atp:2'-Deoxy-5-Hydroxymethylcytidine-5'-Diphosphate Phosphotransferase (EC 2.7.4.6), encoded by ele:Elen_1252.

Genes: ele:Elen_1675, ele:Elen_1036, haxi:HAALTHF_04080n, ele:Elen_1671, ele:Elen_1670, ctc:CTC_01706, ddn:DND132_2441, ele:Elen_1145, tfu:Tfu_2783, bsd:BLASA_0568, fpa:FPR_29970, emt:CPZ25_014430, ele:Elen_0193, grc:GI584_21575, gpa:GPA_27650, hyz:AXW84_09090, cpas:Clopa_3896, bih:BIP78_1623, ele:Elen_0106, ele:Elen_1333, ele:Elen_2473, hhm:BN341_18130, ele:Elen_2106, ele:Elen_1607, ele:Elen_1954, ele:Elen_1037, ele:Elen_3063, mtp:Mthe_1314, ele:Elen_2288, mkr:MKOR_38700, ele:Elen_2289, sno:Snov_1583, cpau:EHF44_24830, ele:Elen_1892, git:C6V83_10585, alm:AO498_15540, erf:FIU90_06270, ele:Elen_1662, npn:JI59_12640, gpa:GPA_33020, loki:Lokiarch_40350, ele:Elen_1663, ele:Elen_1673, amih:CO731_03398, ele:Elen_1889, mbg:BN140_2478, ele:Elen_1249, dau:Daud_2046, ele:Elen_0287, ele:Elen_1128, ele:Elen_1252